# Reductive carboxylate cycle (CO2 fixation) (ec00720)

Organism: Escherichia coli K-12 MG1655
Source: ECMDB

## Reactions of these enzymes among the pathway's metabolites
1. 5,10-Methylene-THF + NADPH + Hydrogen ion => 5-Methyltetrahydrofolic acid + NADP; enzyme: 5,10-methylenetetrahydrofolate reductase (metF)
2. 2 Acetyl-CoA <=> Acetoacetyl-CoA + Coenzyme A (R00238; PMID 21988831); enzyme: Acetyl-CoA acetyltransferase (atoB), Probable acetyl-CoA acetyltransferase (yqeF)
3. Acetyl-CoA + Hydrogen carbonate + Adenosine triphosphate => Adenosine diphosphate + Phosphate + Hydrogen ion + Malonyl-CoA + ADP; enzyme: Acetyl-coenzyme A carboxylase carboxyl transferase subunit alpha (accA), Acetyl-coenzyme A carboxylase carboxyl transferase subunit beta (accD)
4. Citric acid <=> cis-Aconitic acid + Water (R01325; PMID 21988831); enzyme: Aconitate hydratase 1 (acnA), Aconitate hydratase 2 (acnB), Uncharacterized protein ybhJ (ybhJ)
5. cis-Aconitic acid + Water <=> Isocitric acid (R01900; PMID 21988831); enzyme: Aconitate hydratase 1 (acnA), Aconitate hydratase 2 (acnB), Uncharacterized protein ybhJ (ybhJ)
6. Citric acid <=> Isocitric acid (R01324; PMID 22102590); enzyme: Aconitate hydratase 1 (acnA), Aconitate hydratase 2 (acnB), Uncharacterized protein ybhJ (ybhJ)
7. Succinyl-CoA + Adenosine diphosphate + Phosphate + ADP => Adenosine triphosphate + Coenzyme A + Succinic acid; enzyme: Succinyl-CoA ligase [ADP-forming] subunit alpha (sucD), Succinyl-CoA ligase [ADP-forming] subunit beta (sucC)
8. Fumaric acid + Water => L-Malic acid; enzyme: Fumarate hydratase class I, aerobic (fumA), Fumarate hydratase class I, anaerobic (fumB), Fumarate hydratase class II (fumC)
9. L-Malic acid => Fumaric acid + Water (PMID 22102590); enzyme: Fumarate hydratase class I, aerobic (fumA)
10. L-Malic acid + NAD => Oxalacetic acid + NADH (PMID 22102590); enzyme: Malate dehydrogenase (mdh)

## Proteins
5,10-methylenetetrahydrofolate reductase (metF, b3941, P0AEZ1); Acetate kinase (ackA, b2296, P0A6A3); Acetyl-CoA acetyltransferase (atoB, b2224, P76461); Acetyl-coenzyme A carboxylase carboxyl transferase subunit alpha (accA, b0185, P0ABD5); Acetyl-coenzyme A carboxylase carboxyl transferase subunit beta (accD, b2316, P0A9Q5); Acetyl-coenzyme A synthetase (acs, b4069, P27550); Aconitate hydratase 1 (acnA, b1276, P25516); Aconitate hydratase 2 (acnB, b0118, P36683); Bifunctional protein folD (folD, b0529, P24186); Fatty acid oxidation complex subunit alpha (fadB, b3846, P21177); Fatty acid oxidation complex subunit alpha_ (fadJ, b2341, P77399); Fumarate hydratase class I, aerobic (fumA, b1612, P0AC33); Fumarate hydratase class I, anaerobic (fumB, b4122, P14407); Fumarate hydratase class II (fumC, b1611, P05042); Fumarate reductase flavoprotein subunit (frdA, b4154, P00363); Fumarate reductase iron-sulfur subunit (frdB, b4153, P0AC47); Isocitrate dehydrogenase [NADP] (icd, b1136, P08200); Malate dehydrogenase (mdh, b3236, P61889); Phosphate acetyltransferase (pta, b2297, P0A9M8); Phosphoenolpyruvate carboxylase (ppc, b3956, P00864); Phosphoenolpyruvate synthase (ppsA, b1702, P23538); Probable acetyl-CoA acetyltransferase (yqeF, b2844, Q46939); Probable acrylyl-CoA reductase AcuI (acuI, b3253, P26646); Probable enoyl-CoA hydratase paaF (paaF, b1393, P76082); Probable enoyl-CoA hydratase paaG (paaG, b1394, P77467); Probable pyruvate-flavodoxin oxidoreductase (ydbK, b1378, P52647); Protein sbm (sbm, b2917, P27253); Succinate dehydrogenase flavoprotein subunit (sdhA, b0723, P0AC41); Succinate dehydrogenase iron-sulfur subunit (sdhB, b0724, P07014); Succinyl-CoA ligase [ADP-forming] subunit alpha (sucD, b0729, P0AGE9); Succinyl-CoA ligase [ADP-forming] subunit beta (sucC, b0728, P0A836); Uncharacterized protein ybhJ (ybhJ, b0771, P75764)

## Metabolites
(R)-Methylmalonyl-CoA; 5,10-Methenyltetrahydrofolate; 5,10-Methylene-THF; 5-Methyltetrahydrofolic acid; ADP; Acetic acid; Acetoacetyl-CoA; Acetyl-CoA; Acetylphosphate; Acrylyl-CoA; Adenosine monophosphate; Adenosine triphosphate; Carbon dioxide; Citric acid; Coenzyme A; Fumaric acid; Hydrogen carbonate; Hydrogen ion; Hydroquinone; Isocitric acid; L-Malic acid; Malonyl-CoA; NAD; NADH; NADP; NADPH; Oxalacetic acid; Oxalosuccinic acid; Phosphate; Phosphoenolpyruvic acid; Propionyl-CoA; Pyrophosphate; Pyruvic acid; Quinone; Succinic acid; Succinyl-CoA; Water; alpha-Ketoglutarate; cis-Aconitic acid; trans-2,3-Dehydroacyl-CoA